# Vesicle trafficking > endocytic trafficking > clathrin-independent machinery

Organism: Coffea canephora
Source: MapMan bin assignment (PLAZA 5.0)

Vesicle trafficking > endocytic trafficking > clathrin-independent machinery > adapter protein (Flotillin) (5):
Cc11_g02810, Cc11_g02790, Cc02_g26720, Cc08_g00260, Cc00_g03320

Identifier: 22.4.5
Parent bin: Vesicle trafficking > endocytic trafficking
Child terms with annotated genes: Vesicle trafficking > endocytic trafficking > clathrin-independent machinery > adapter protein (Flotillin) (5)
